Organism: Lotus japonicus
Source: MapMan bin assignment (PLAZA 5.0)

PH-sensor protein (1):
Lj1g0002097

Xanthophyll cycle (4):
Lj1g0015745, Lj2g0007356, Lj3g0027459, Lj4g0006017

Regulatory protein (3):
Lj6g0007493, Lj1g0020326, Lj6g0008245

Regulatory protein (1):
Lj2g0003070

MapMan bin: Photosynthesis > photophosphorylation > photosystem II > photosynthetic acclimation > non-photochemical quenching (NPQ) > qE/qZ-type quenching
Identifier: 1.1.1.5.3.1
Parent bin: Photosynthesis > photophosphorylation > photosystem II > photosynthetic acclimation > non-photochemical quenching (NPQ)
Child terms with annotated genes: Photosynthesis > photophosphorylation > photosystem II > photosynthetic acclimation > non-photochemical quenching (NPQ) > qE/qZ-type quenching > pH-sensor protein (PsbS) (1); Photosynthesis > photophosphorylation > photosystem II > photosynthetic acclimation > non-photochemical quenching (NPQ) > qE/qZ-type quenching > xanthophyll cycle (4); Photosynthesis > photophosphorylation > photosystem II > photosynthetic acclimation > non-photochemical quenching (NPQ) > qE/qZ-type quenching > regulatory protein (FLAP1) (3); Photosynthesis > photophosphorylation > photosystem II > photosynthetic acclimation > non-photochemical quenching (NPQ) > qE/qZ-type quenching > regulatory protein (DLDG1) (1)
